Vesicle trafficking > post-Golgi trafficking > vesicle tethering > TRAPP-III-complex-specific components > component TRAPPC11
Spirodela polyrhiza, MapMan bin assignment (PLAZA 5.0)

Identifier: 22.3.4.7.2
Parent bin: Vesicle trafficking > post-Golgi trafficking > vesicle tethering > TRAPP-III-complex-specific components

Genes assigned to this bin (2):
- Spipo28G0006000
- Spipo28G0005900
